L-tryptophan biosynthesis in Cryptosporangium phraense

Class: Amino-acid biosynthesis. Proteins placed by automatic annotation (unreviewed entries).

Sub-pathway: L-tryptophan from chorismate
Step 2 of 5: anthranilate phosphoribosyltransferase (EC 2.4.2.18). Genes: trpD (FL583_13995, A0A545ATC2)
  N-(5-phospho-beta-D-ribosyl)anthranilate + diphosphate = 5-phospho-alpha-D-ribose 1-diphosphate + anthranilate [RHEA:11768]
